Target: Irak3
Organism: Mus musculus (translated from human by orthology)
Identifier: Q8K4B2
Protein name: Interleukin-1 receptor-associated kinase 3

Regulation collected from pathway and interaction resources:
1. Irak1 (Interleukin-1 receptor-associated kinase 1) activates Irak3 [HINT, HPRD, InnateDB, Lit-BM-17, PhosphoPoint, SPIKE, Wang; PMID 10383454, 12138165, 21903422, 19166926, 17145710]
2. Irak2 (Interleukin-1 receptor-associated kinase-like 2) acts on Irak3 [HINT, HPRD, InnateDB, PhosphoPoint, SPIKE; PMID 10383454, 21903422, 17145710]
3. Irak3 (Interleukin-1 receptor-associated kinase 3) activates Irak3 [HINT, HPRD, SPIKE; PMID 10383454, 33238146]
4. Signalling regulators without a cited paper, each activates Irak3: Il1r1, Il1rap [Wang]
5. Signalling regulators without a cited paper, each inhibits Irak3: Il1rn [Wang]
6. Foxp3 (Forkhead box protein P3) regulates transcription of Irak3 [HTRIdb; PMID 20554955]
7. Jun (Transcription factor Jun) induces transcription of Irak3 [ExTRI, NTNU.Curated; PMID 22154382]
8. Nr3c1 (Glucocorticoid receptor) induces transcription of Irak3 [ENCODE-proximal, SIGNOR; PMID 25585690]